# Melanogenesis - Nestor notabilis (Kea)
KEGG pathway nnt04916
Organism: Nestor notabilis (Kea) (Eukaryotes > Animals > Birds > Psittaciformes)
Projected from a reference pathway through KEGG orthologs, so not all of it need apply to this organism.
Class: Organismal Systems > Endocrine system

## Interactions and regulation (reference wiring, genes placed by orthology)
- POMC activates MC1R.
- MC1R activates GNAS.
- GNAS activates ADCY1 group (ADCY1, ADCY2, ADCY7, 104413857 [ADCY5]).
- WNT4 group (WNT4, WNT6, WNT7A, WNT7B, WNT8A, WNT8B, WNT9B, WNT9A, WNT11, WNT16, 104401779 [WNT2], 104407408 [WNT2], 104404408 [WNT3], 104411060 [WNT3], 104412930 [WNT4], 104403645 [WNT5], 104409424 [WNT5], 104400330 [WNT10], 104409136 [WNT11]) activates FZD3 group (FZD3, FZD4, FZD6, FZD10, 104411531 [FZD2], 104413172 [FZD5_8], 104408259 [FZD1_7], 104410389 [FZD9_10]) by phosphorylation.
- FZD3 group activates GNAQ/104410682 [GNAO] by phosphorylation.
- GNAQ/104410682 [GNAO] activates DVL1/104412150 [DVL] by phosphorylation.
- DVL1/104412150 [DVL] inhibits 104409483 [GSK3B].
- 104409483 [GSK3B] inhibits CTNNB1 by phosphorylation.
- CTNNB1 activates TCF7L2/LEF1/104408659 [TCF7].
- TCF7L2/LEF1/104408659 [TCF7] induces expression of MITF.
- ASIP inhibits MC1R.
- 104409789 [PKA] activates the complex of CREBBP/EP300 + CREB1 group (CREB1, CREB3L1, CREB3L2, 104407928 [CREB3], 104413796 [CREB3]) by phosphorylation.
- The complex of CREBBP/EP300 + CREB1 group induces expression of MITF.
- KITLG activates KIT.
- KIT activates HRAS/KRAS/NRAS.
- HRAS/KRAS/NRAS activates RAF1.
- RAF1 activates MAP2K1/MAP2K2 by phosphorylation.
- MAP2K1/MAP2K2 activates 104408030 [ERK] by phosphorylation.
- 104408030 [ERK] activates MITF by phosphorylation.
- MITF induces expression of TYR, TYRP1 and DCT.
- EDN1 activates 104404656 [EDNRB]/104413326 [EDNRB].
- 104404656 [EDNRB]/104413326 [EDNRB] activates GNAI2 group (GNAI2, GNAI1, 104410682 [GNAO], 104411629 [GNAI]).
- GNAI2 group activates PLCB4/PLCB2/104408755 [PLCB].
- PLCB4/PLCB2/104408755 [PLCB] is linked to CALML4 group (CALML4, 104401120 [CALM], 104403064 [CALM], 104412744 [CALM]) via Calcium cation.
- PLCB4/PLCB2/104408755 [PLCB] is linked to 104408442 [PRKCA]/104405779 [PRKCB] via Diacylglycerol.
- CALML4 group activates CAMK2D/104402169 [CAMK2]/104412815 [CAMK2].
- 104408442 [PRKCA]/104405779 [PRKCB] acts indirectly on 104409789 [PKA].
- 104405779 [PRKCB] activates TYR by phosphorylation.

## Genes
- POMC (104405822): LOW QUALITY PROTEIN: pro-opiomelanocortin [K05228]
- ASIP (104399467): agouti-signaling protein [K08725]
- MC1R (104402824): LOW QUALITY PROTEIN: melanocyte-stimulating hormone receptor [K04199]
- GNAS (104408591): guanine nucleotide-binding protein G(s) subunit alpha isoform X1 [K04632]
- ADCY1 (104406517): adenylate cyclase type 1 [K08041; EC 4.6.1.1]
- ADCY2 (104405117): adenylate cyclase type 2 [K08042; EC 4.6.1.1]
- 104413857: LOW QUALITY PROTEIN: adenylate cyclase type 5-like [K08045; EC 4.6.1.1]
- ADCY7 (104406202): adenylate cyclase type 7 [K08047; EC 4.6.1.1]
- 104409789: cAMP-dependent protein kinase catalytic subunit beta [K04345; EC 2.7.11.11]
- CREB1 (104404272): cyclic AMP-responsive element-binding protein 1 isoform X1 [K05870]
- CREB3L1 (104401736): cyclic AMP-responsive element-binding protein 3-like protein 1 [K09048]
- CREB3L2 (104403314): cyclic AMP-responsive element-binding protein 3-like protein 2 [K09048]
- 104407928: LOW QUALITY PROTEIN: cyclic AMP-responsive element-binding protein 3-like protein 3 [K09048]
- 104413796: LOW QUALITY PROTEIN: cyclic AMP-responsive element-binding protein 3-like protein 4 [K09048]
- CREBBP (104401705): LOW QUALITY PROTEIN: CREB-binding protein [K04498; EC 2.3.1.48]
- EP300 (104406465): LOW QUALITY PROTEIN: histone acetyltransferase p300 [K04498; EC 2.3.1.48]
- MITF (104409955): microphthalmia-associated transcription factor isoform X1 [K09455]
- 104401779: protein Wnt-2b [K00182]
- 104407408: protein Wnt-2 [K00182]
- 104404408: protein Wnt-3a [K00312]
- 104411060: LOW QUALITY PROTEIN: proto-oncogene Wnt-3-like [K00312]
- WNT4 (104405266): protein Wnt-4 [K00408]
- 104412930: protein Wnt-4-like [K00408]
- 104403645: protein Wnt-5b-like [K00444]
- 104409424: protein Wnt-5a [K00444]
- WNT6 (104405658): protein Wnt-6 [K00445]
- WNT7A (104400065): protein Wnt-7a [K00572]
- WNT7B (104410229): protein Wnt-7b [K00572]
- WNT8A (104404753): LOW QUALITY PROTEIN: protein Wnt-8a [K00714]
- WNT8B (104406185): LOW QUALITY PROTEIN: protein Wnt-8b [K00714]
- WNT9B (104405461): protein Wnt-9b [K01064]
- WNT9A (104412075): protein Wnt-9a [K01064]
- 104400330: LOW QUALITY PROTEIN: protein Wnt-10a-like [K01357]
- 104409136: LOW QUALITY PROTEIN: protein Wnt-11b-like [K01384]
- WNT11 (104409928): protein Wnt-11 [K01384]
- WNT16 (104412104): protein Wnt-16 [K01558]
- 104408259: LOW QUALITY PROTEIN: frizzled-7-like [K02432]
- 104411531: LOW QUALITY PROTEIN: frizzled-2-like [K02235]
- FZD3 (104412356): frizzled-3 [K02329]
- FZD4 (104411339): frizzled-4 [K02354]
- 104413172: frizzled-5-like [K02375]
- FZD6 (104412420): frizzled-6 [K02376]
- FZD10 (104404360): frizzled-10 [K02842]
- 104410389: LOW QUALITY PROTEIN: frizzled-9-like [K02842]
- 104410682: guanine nucleotide-binding protein G(o) subunit alpha [K04534]
- GNAQ (104402875): guanine nucleotide-binding protein G(q) subunit alpha [K04634]
- DVL1 (104405238): segment polarity protein dishevelled homolog DVL-1 [K02353]
- 104412150: segment polarity protein dishevelled homolog DVL-3 [K02353]
- 104409483: glycogen synthase kinase-3 beta [K03083; EC 2.7.11.26]
- CTNNB1 (104404954): catenin beta-1 [K02105]
- 104408659: lymphoid enhancer-binding factor 1-like [K02620]
- TCF7L2 (104411918): transcription factor 7-like 2 [K04491]
- LEF1 (104411041): lymphoid enhancer-binding factor 1 [K04492]
- KITLG (104404453): kit ligand [K05461]
- KIT (104406866): mast/stem cell growth factor receptor Kit [K05091; EC 2.7.10.1]
- HRAS (104412858): GTPase HRas [K02833]
- KRAS (104409733): GTPase KRas isoform X1 [K07827]
- NRAS (104401663): GTPase NRas [K07828]
- RAF1 (104411647): RAF proto-oncogene serine/threonine-protein kinase isoform X1 [K04366; EC 2.7.11.1]
- MAP2K1 (104408199): dual specificity mitogen-activated protein kinase kinase 1 [K04368; EC 2.7.12.2]
- MAP2K2 (104404578): dual specificity mitogen-activated protein kinase kinase 2 [K04369; EC 2.7.12.2]
- 104408030: LOW QUALITY PROTEIN: mitogen-activated protein kinase 1-like [K04371; EC 2.7.11.24]
- TYR (104405533): tyrosinase [K00505; EC 1.14.18.1]
- TYRP1 (104412021): 5,6-dihydroxyindole-2-carboxylic acid oxidase [K00506; EC 1.14.18.-]
- DCT (104410153): L-dopachrome tautomerase [K01827; EC 5.3.3.12]
- EDN1 (104412360): endothelin-1 [K16366]
- 104404656: endothelin B receptor-like [K04198]
- 104413326: endothelin B receptor [K04198]
- GNAI2 (104409663): guanine nucleotide-binding protein G(i) subunit alpha-2 [K04630]
- 104411629: guanine nucleotide-binding protein G(k) subunit alpha-like [K04630]
- GNAI1 (104412669): guanine nucleotide-binding protein G(i) subunit alpha-1 [K04630]
- PLCB4 (104407434): 1-phosphatidylinositol 4,5-bisphosphate phosphodiesterase beta-4 isoform X1 [K05858; EC 3.1.4.11]
- PLCB2 (104407607): 1-phosphatidylinositol 4,5-bisphosphate phosphodiesterase beta-2 [K05858; EC 3.1.4.11]
- 104408755: LOW QUALITY PROTEIN: 1-phosphatidylinositol 4,5-bisphosphate phosphodiesterase beta-1-like [K05858; EC 3.1.4.11]
- 104401120: calmodulin-A [K02183]
- CALML4 (104401906): calmodulin-like protein 4 [K02183]
- 104403064: LOW QUALITY PROTEIN: calmodulin-A-like [K02183]
- 104412744: calmodulin, striated muscle-like [K02183]
- 104402169: calcium/calmodulin-dependent protein kinase type II subunit alpha [K04515; EC 2.7.11.17]
- CAMK2D (104403481): calcium/calmodulin-dependent protein kinase type II subunit delta [K04515; EC 2.7.11.17]
- 104412815: calcium/calmodulin-dependent protein kinase type II subunit gamma-like [K04515; EC 2.7.11.17]
- 104408442: protein kinase C alpha type [K02677; EC 2.7.11.13]
- 104405779: protein kinase C beta type [K19662; EC 2.7.11.13]
